D-xylose degradation in Periconia macrospinosa

Class: Carbohydrate metabolism. Proteins placed by automatic annotation (unreviewed entries).

Other members. Genes: DM02DRAFT_724399 (A0A2V1E763)
